Lipoprotein biosynthesis (N-acyl transfer) in Catenovulum agarivorans DS-2

Class: Protein modification. Proteins placed by automatic annotation (unreviewed entries).

Member: apolipoprotein N-acyltransferase (EC 2.3.1.269). Genes: lnt (DS2_18643, W7QGX2)
  N-terminal S-1,2-diacyl-sn-glyceryl-L-cysteinyl-[lipoprotein] + a glycerophospholipid = N-acyl-S-1,2-diacyl-sn-glyceryl-L-cysteinyl-[lipoprotein] + a 2-acyl-sn-glycero-3-phospholipid + H(+) [RHEA:48228]
